Pathway: Nicotinate and nicotinamide metabolism - Haloarcula taiwanensis
KEGG pathway hta00760
Organism: Haloarcula taiwanensis (Prokaryotes > Archaea > Methanobacteriota > Haloarcula)
Projected from a reference pathway through KEGG orthologs, so not all of it need apply to this organism.
Class: Metabolism > Metabolism of cofactors and vitamins

NAD biosynthesis, aspartate => quinolinate => NAD (module M00115, partly present):
Step 1: L-Aspartate => Iminoaspartate. L-Aspartate + Oxygen <=> Iminoaspartate + Hydrogen peroxide (R00481, EC 1.4.3.16). Catalysed by L-aspartate oxidase: BVU17_03130.
Step 2: Iminoaspartate => Quinolinate. Quinolinate + 2 H2O + Orthophosphate <=> Iminoaspartate + Glycerone phosphate (R04292, EC 2.5.1.72). Catalysed by quinolinate synthase: BVU17_03135.
Step 3: Quinolinate => Nicotinate D-ribonucleotide. Nicotinate D-ribonucleotide + Diphosphate + CO2 <=> Quinolinate + 5-Phospho-alpha-D-ribose 1-diphosphate (R03348, EC 2.4.2.19). Catalysed by nicotinate-nucleotide pyrophosphorylase (carboxylating): BVU17_03125.
Step 4: Nicotinate D-ribonucleotide <=> Deamino-NAD+. ATP + Nicotinate D-ribonucleotide <=> Diphosphate + Deamino-NAD+ (R03005, EC 2.7.7.1). Catalysed by nicotinamide-nucleotide adenylyltransferase: BVU17_11790.
Step 5: Deamino-NAD+ => NAD+. ATP + Deamino-NAD+ + Ammonia <=> AMP + Diphosphate + NAD+ (R00189, EC 6.3.1.5). Catalysed by NAD+ synthase: BVU17_14175, BVU17_16200.

Further reactions:
* Succinate semialdehyde => Succinate. Succinate semialdehyde + NAD+ + H2O <=> Succinate + NADH + H+ (R00713, EC 1.2.1.16). Catalysed by succinate-semialdehyde dehydrogenase / glutarate-semialdehyde dehydrogenase: BVU17_15140.
* Succinate semialdehyde => Succinate. Succinate semialdehyde + NADP+ + H2O <=> Succinate + NADPH + H+ (R00714, EC 1.2.1.16, 1.2.1.79). Catalysed by succinate-semialdehyde dehydrogenase / glutarate-semialdehyde dehydrogenase: BVU17_15140.
* Nicotinate D-ribonucleotide <=> Nicotinate. Nicotinate D-ribonucleotide + Diphosphate + ADP + Orthophosphate <=> Nicotinate + 5-Phospho-alpha-D-ribose 1-diphosphate + ATP + H2O + H+ (R01724, EC 6.3.4.21). Catalysed by nicotinate phosphoribosyltransferase: BVU17_13175.
* Nicotinate D-ribonucleotide => Nicotinate D-ribonucleoside. Nicotinate D-ribonucleotide + H2O <=> Nicotinate D-ribonucleoside + Orthophosphate (R03346, EC 3.1.3.5). Catalysed by 5'/3'-nucleotidase: BVU17_05505; 5'-nucleotidase / UDP-sugar diphosphatase: BVU17_07440.
* Nicotinamide D-ribonucleotide <=> NAD+. ATP + Nicotinamide D-ribonucleotide <=> Diphosphate + NAD+ (R00137, EC 2.7.7.1). Catalysed by nicotinamide-nucleotide adenylyltransferase: BVU17_11790.
* NAD+ => NADP+. ATP + NAD+ <=> ADP + NADP+ (R00104, EC 2.7.1.23). Catalysed by NAD+ kinase: BVU17_03050, BVU17_06690.
* NAD+ => Nicotinamide. NAD+ + Histone N6-acetyl-L-lysine + H2O <=> Nicotinamide + Histone-L-lysine + O-Acetyl-ADP-ribose + H+ (R10633, EC 2.3.1.286). Catalysed by NAD-dependent protein deacetylase/lipoamidase: BVU17_05690.
* NAD+ => Nicotinamide. NAD+ + Protein N6-acetyl-L-lysine + H2O <=> Nicotinamide + Protein lysine + O-Acetyl-ADP-ribose + H+ (R10634, EC 2.3.1.286). Catalysed by NAD-dependent protein deacetylase/lipoamidase: BVU17_05690.
* Nicotinamide D-ribonucleotide => Nicotinate D-ribonucleotide. Nicotinamide D-ribonucleotide + H2O <=> Nicotinate D-ribonucleotide + Ammonia (R02322, EC 3.5.1.42). Catalysed by nicotinamide-nucleotide amidase: BVU17_06545.
* Nicotinamide D-ribonucleotide => Nicotinamide-beta-riboside. Nicotinamide D-ribonucleotide + H2O <=> Nicotinamide-beta-riboside + Orthophosphate (R02323, EC 3.1.3.5). Catalysed by 5'/3'-nucleotidase: BVU17_05505; 5'-nucleotidase / UDP-sugar diphosphatase: BVU17_07440.
